# Coenzyme metabolism > tetrapyrrol biosynthesis > heme biosynthesis and modification

Organism: Eucalyptus grandis
Source: MapMan bin assignment (PLAZA 5.0)

Coenzyme metabolism > tetrapyrrol biosynthesis > heme biosynthesis and modification > ferrochelatase (2):
LOC104415946, LOC104436288

Coenzyme metabolism > tetrapyrrol biosynthesis > heme biosynthesis and modification > heme oxygenase (3):
- LOC104436691 (heme oxygenase 1, chloroplastic)
- LOC104438538 (heme oxygenase 1, chloroplastic)
- LOC104449343 (probable inactive heme oxygenase 2, chloroplastic)

Coenzyme metabolism > tetrapyrrol biosynthesis > heme biosynthesis and modification > phytochromobilin synthase (1):
- LOC104421483 (phytochromobilin:ferredoxin oxidoreductase, chloroplastic)

Identifier: 7.12.5
Parent bin: Coenzyme metabolism > tetrapyrrol biosynthesis
Child terms with annotated genes: Coenzyme metabolism > tetrapyrrol biosynthesis > heme biosynthesis and modification > ferrochelatase (2); Coenzyme metabolism > tetrapyrrol biosynthesis > heme biosynthesis and modification > heme oxygenase (3); Coenzyme metabolism > tetrapyrrol biosynthesis > heme biosynthesis and modification > phytochromobilin synthase (1)
